# Protein biosynthesis > aminoacyl-tRNA synthetase activities

Organism: Solanum lycopersicum
Source: MapMan bin assignment (PLAZA 5.0)

Protein biosynthesis > aminoacyl-tRNA synthetase activities > alanine-tRNA ligase (2):
- LOC101251229 (alanine--tRNA ligase, chloroplastic/mitochondrial)
- LOC101244561 (alanine--tRNA ligase)

Protein biosynthesis > aminoacyl-tRNA synthetase activities > histidine-tRNA ligase (2):
LOC101251038 LOC101267504

Protein biosynthesis > aminoacyl-tRNA synthetase activities > isoleucine-tRNA ligase (2):
- LOC101249760 (isoleucine--tRNA ligase, chloroplastic/mitochondrial)
- LOC101253854 (isoleucine--tRNA ligase, cytoplasmic)

Protein biosynthesis > aminoacyl-tRNA synthetase activities > leucine-tRNA ligase (3):
- LOC101260692 (leucine--tRNA ligase, cytoplasmic)
- Solyc02g069140.3
- Solyc02g080990.2

Protein biosynthesis > aminoacyl-tRNA synthetase activities > lysine-tRNA ligase (3):
- LOC101243628 (lysine--tRNA ligase, chloroplastic/mitochondrial)
- LysRS (lysine--tRNA ligase)
- LOC101251001 (lysine--tRNA ligase)

Protein biosynthesis > aminoacyl-tRNA synthetase activities > methionine-tRNA ligase (2):
LOC101248684, LOC101260937

Protein biosynthesis > aminoacyl-tRNA synthetase activities > phenylalanine-tRNA ligase (1):
Solyc05g056260.2

Protein biosynthesis > aminoacyl-tRNA synthetase activities > phenylalanine-tRNA ligase heterodimer (3):
LOC101268498 LOC101266074 LOC101268820

Protein biosynthesis > aminoacyl-tRNA synthetase activities > proline-tRNA ligase (3):
LOC101250341, LOC101260238, LOC101262197

Protein biosynthesis > aminoacyl-tRNA synthetase activities > serine-tRNA ligase (2):
- LOC101263161 (serine--tRNA ligase)
- Solyc04g074630.4

Protein biosynthesis > aminoacyl-tRNA synthetase activities > threonine-tRNA ligase (3):
LOC101244106, LOC101249471, LOC101257168

Protein biosynthesis > aminoacyl-tRNA synthetase activities > arginine-tRNA ligase (1):
LOC101261392

Protein biosynthesis > aminoacyl-tRNA synthetase activities > tryptophan-tRNA ligase (2):
LOC101244069 Solyc08g074410.4

Protein biosynthesis > aminoacyl-tRNA synthetase activities > tyrosine-tRNA ligase (2):
LOC101247470, LOC101255211

Protein biosynthesis > aminoacyl-tRNA synthetase activities > valine-tRNA ligase (2):
Solyc12g019110.3, LOC101250918

Protein biosynthesis > aminoacyl-tRNA synthetase activities > asparagine-tRNA ligase (3):
- ats1 (putative asparaginyl-tRNA synthetase)
- LOC101254276 (asparagine--tRNA ligase, chloroplastic/mitochondrial)
- LOC101267264 (asparagine--tRNA ligase, cytoplasmic 2)

Protein biosynthesis > aminoacyl-tRNA synthetase activities > aspartate-tRNA ligase (2):
- LOC101247918 (aspartate--tRNA ligase 2, cytoplasmic)
- LOC101259000 (aspartate--tRNA ligase, chloroplastic/mitochondrial)

Protein biosynthesis > aminoacyl-tRNA synthetase activities > cysteine-tRNA ligase (2):
- LOC101251377 (cysteine--tRNA ligase 2, cytoplasmic)
- LOC101256769 (cysteine--tRNA ligase, chloroplastic/mitochondrial)

Protein biosynthesis > aminoacyl-tRNA synthetase activities > glutamine-tRNA ligase (1):
LOC101251979

Protein biosynthesis > aminoacyl-tRNA synthetase activities > glutamate-tRNA ligase (2):
- LOC101244420 (glutamate--tRNA ligase, cytoplasmic)
- LOC101259201 (glutamate--tRNA ligase, chloroplastic/mitochondrial)

Protein biosynthesis > aminoacyl-tRNA synthetase activities > glutamyl-tRNA-dependent amidotransferase complex (3):
GATB, LOC101249307, LOC101255220

Protein biosynthesis > aminoacyl-tRNA synthetase activities > glycine-tRNA ligase (3):
- LOC101257430 (glycine--tRNA ligase, mitochondrial 1-like)
- Solyc01g090200.4
- LOC101268375 (glycine--tRNA ligase, mitochondrial 1)

Identifier: 17.2
Parent bin: Protein biosynthesis
Child terms with annotated genes: Protein biosynthesis > aminoacyl-tRNA synthetase activities > alanine-tRNA ligase (2); Protein biosynthesis > aminoacyl-tRNA synthetase activities > histidine-tRNA ligase (2); Protein biosynthesis > aminoacyl-tRNA synthetase activities > isoleucine-tRNA ligase (2); Protein biosynthesis > aminoacyl-tRNA synthetase activities > leucine-tRNA ligase (3); Protein biosynthesis > aminoacyl-tRNA synthetase activities > lysine-tRNA ligase (3); Protein biosynthesis > aminoacyl-tRNA synthetase activities > methionine-tRNA ligase (2); Protein biosynthesis > aminoacyl-tRNA synthetase activities > phenylalanine-tRNA ligase (1); Protein biosynthesis > aminoacyl-tRNA synthetase activities > phenylalanine-tRNA ligase heterodimer (3); Protein biosynthesis > aminoacyl-tRNA synthetase activities > proline-tRNA ligase (3); Protein biosynthesis > aminoacyl-tRNA synthetase activities > serine-tRNA ligase (2); Protein biosynthesis > aminoacyl-tRNA synthetase activities > threonine-tRNA ligase (3); Protein biosynthesis > aminoacyl-tRNA synthetase activities > arginine-tRNA ligase (1); Protein biosynthesis > aminoacyl-tRNA synthetase activities > tryptophan-tRNA ligase (2); Protein biosynthesis > aminoacyl-tRNA synthetase activities > tyrosine-tRNA ligase (2); Protein biosynthesis > aminoacyl-tRNA synthetase activities > valine-tRNA ligase (2); Protein biosynthesis > aminoacyl-tRNA synthetase activities > asparagine-tRNA ligase (3); Protein biosynthesis > aminoacyl-tRNA synthetase activities > aspartate-tRNA ligase (2); Protein biosynthesis > aminoacyl-tRNA synthetase activities > cysteine-tRNA ligase (2); Protein biosynthesis > aminoacyl-tRNA synthetase activities > glutamine-tRNA ligase (1); Protein biosynthesis > aminoacyl-tRNA synthetase activities > glutamate-tRNA ligase (2); Protein biosynthesis > aminoacyl-tRNA synthetase activities > glutamyl-tRNA-dependent amidotransferase complex (3); Protein biosynthesis > aminoacyl-tRNA synthetase activities > glycine-tRNA ligase (3)
